LPS core biosynthesis in Patiriisocius marinus

Class: Bacterial outer membrane biogenesis. Proteins placed by automatic annotation (unreviewed entries).

Member: lipid IVA 3-deoxy-D-manno-octulosonic acid transferase (EC 2.4.99.12). Genes: kdtA (ULMA_27100, A0A5J4J155)
  lipid IVA (E. coli) + CMP-3-deoxy-beta-D-manno-octulosonate = alpha-Kdo-(2->6)-lipid IVA (E. coli) + CMP + H(+) [RHEA:28066]
